Cellular respiration > oxidative phosphorylation > ATP synthase complex > peripheral MF1 subcomplex > subunit beta
Davidia involucrata, MapMan bin assignment (PLAZA 5.0)

Identifier: 2.4.6.2.2
Parent bin: Cellular respiration > oxidative phosphorylation > ATP synthase complex > peripheral MF1 subcomplex

Genes assigned to this bin (2):
- Dinv04894
- Dinv16169
